# RNA processing > organelle machinery > RNA modification > C-to-U RNA editing > PPR-type RNA editing factor activities > RNA editing factor (OTP84)

Organism: Solanum tuberosum
Source: MapMan bin assignment (PLAZA 5.0)

Genes assigned to this bin (1):
- LOC102578389 (pentatricopeptide repeat-containing protein At3g57430, chloroplastic)

Identifier: 16.11.3.3.4.49
Parent bin: RNA processing > organelle machinery > RNA modification > C-to-U RNA editing > PPR-type RNA editing factor activities
